Polypeptide chain elongation in Candidatus Electrothrix aarhusensis

Class: Protein biosynthesis. Proteins placed by automatic annotation (unreviewed entries).

Other members. Genes: efp (H206_01460, A0A3S3R6Q8)
